One subsystem of EMBL GEMs Herbaspirillum seropedicae Z67, a genome-scale metabolic model of Herbaspirillum seropedicae Z67: 3 reactions and 2 genes.
The model file names no subsystems; reactions are grouped by the subsystem or pathway that their identifiers have in BiGG, VMH, KEGG or MetaCyc, so a group may be only a fragment of its pathway.

1. DCTP deaminase, EC 3.5.4.13
   CTP + H+ + H2O -> Ammonium + UTP  (cytosol)
   Genes: dcd

2. ITP:cytidine 5'-phosphotransferase, EC 2.7.1.48
   Cytidine + ITP -> CMP + H+ + IDP  (cytosol)
   Genes: ACP92_RS03630

3. Uridine kinase (ITP:Uridine), EC 2.7.1.48
   ITP + Uridine -> H+ + IDP + UMP  (cytosol)
   Genes: ACP92_RS03630

Subsystem: Pyrimidine metabolism